One subsystem of Path2Models BMID000000140790, a genome-scale metabolic model of Brucella suis biovar 1 (strain 1330): 20 reactions and 16 genes.
The model assigns no subsystems; reactions are grouped by the KEGG pathway of their KEGG reaction, so a group may be only a fragment of its pathway. Arrows are two-way because the pipeline did not curate directions.

1. D-fructose-1,6-bisphosphate D-glyceraldehyde-3-phosphate-lyase (glycerone-phosphate-forming), EC 4.1.2.13
   D-fructofuranose 1,6-bisphosphate(4-) <-> D-glyceraldehyde 3-phosphate + glycerone phosphate  (intracellular)
   Genes: fba [BRA0871]
   KEGG R01068, R01070

2. D-glyceraldehyde-3-phosphate:NAD+ oxidoreductase (phosphorylating), EC 1.2.1.12, 1.2.1.13, 1.2.1.59
   H(+) + NADH(2-) + 3-phosphonato-D-glyceroyl phosphate(4-) <-> D-glyceraldehyde 3-phosphate + NAD(+) + phosphate  (intracellular)
   Genes: gap [BR1728]
   KEGG R01061

3. D-glyceraldehyde-3-phosphate aldose-ketose-isomerase, EC 5.3.1.1
   glycerone phosphate <-> D-glyceraldehyde 3-phosphate  (intracellular)
   Genes: tpiA [BR1138] or BR_RS14105 [BRA0869]
   KEGG R01015

4. Sedoheptulose-7-phosphate:D-glyceraldehyde-3-phosphate glycolaldehyde transferase, EC 2.2.1.1
   sedoheptulose 7-phosphate(2-) + D-glyceraldehyde 3-phosphate <-> D-xylulose 5-phosphate(2-) + D-ribose 5-phosphate  (intracellular)
   Genes: tkt [BR1727]
   KEGG R01641

5. D-ribose-5-phosphate aldose-ketose-isomerase, EC 5.3.1.20, 5.3.1.6
   D-ribulose 5-phosphate(2-) <-> D-ribose 5-phosphate  (intracellular)
   Genes: rpiA [BR1010] or derI [BRA0870]
   KEGG R01056

6. D-Ribulose-5-phosphate 3-epimerase, EC 5.1.3.1
   D-xylulose 5-phosphate(2-) <-> D-ribulose 5-phosphate(2-)  (intracellular)
   Genes: rpe [BR0850]
   KEGG R01529

7. D-Fructose 6-phosphate:D-glyceraldehyde-3-phosphate glycolaldehyde transferase, EC 2.2.1.1
   D-xylulose 5-phosphate(2-) + D-erythrose 4-phosphate(2-) <-> D-glyceraldehyde 3-phosphate + beta-D-fructofuranose 6-phosphate(2-)  (intracellular)
   Genes: tkt [BR1727]
   KEGG R01067, R01830

8. D-glyceraldehyde-3-phosphate:NADP+ oxidoreductase (phosphorylating), EC 1.2.1.13, 1.2.1.59
   H(+) + 3-phosphonato-D-glyceroyl phosphate(4-) + NADPH <-> NADP(+) + D-glyceraldehyde 3-phosphate + phosphate  (intracellular)
   Genes: gap [BR1728]
   KEGG R01063

9. (S)-Malate:NADP+ oxidoreductase(oxaloacetate-decarboxylating), EC 1.1.1.38, 1.1.1.39, 1.1.1.40, 4.1.1.3
   CO(2) + pyruvate + NADPH <-> NADP(+) + (S)-malate  (intracellular)
   Genes: BR_RS04710 [BR1017]
   KEGG R00216

10. (S)-malate:NAD+ oxidoreductase, EC 1.1.1.299, 1.1.1.37, 1.1.1.38
   H(+) + NADH(2-) + oxaloacetate <-> NAD(+) + (S)-malate  (intracellular)
   Genes: mdh [BR1927]
   KEGG R00342

11. (S)-malate:NAD+ oxidoreductase (decarboxylating), EC 1.1.1.38, 1.1.1.39, 1.1.1.40, 4.1.1.3
   NAD(+) + (S)-malate <-> NADH(2-) + CO(2) + pyruvate  (intracellular)
   Genes: BR_RS04710 [BR1017]
   KEGG R00214

12. ATP:oxaloacetate carboxy-lyase (transphosphorylating;phosphoenolpyruvate-forming), EC 4.1.1.49
   CO(2) + ADP + phosphoenolpyruvate <-> ATP + oxaloacetate  (intracellular)
   Genes: BR_RS09625 [BR2089]
   KEGG R00341

13. L-Aspartate:2-oxoglutarate aminotransferase, EC 2.6.1.1
   oxaloacetate + L-glutamate <-> 2-oxoglutarate + L-aspartate(1-)  (intracellular)
   Genes: BR_RS06905 [BR1495]
   KEGG R00355

14. L-Alanine:2-oxoglutarate aminotransferase, EC 2.6.1.2
   pyruvate + L-glutamate <-> 2-oxoglutarate + L-alanine zwitterion  (intracellular)
   Genes: BR_RS06905 [BR1495]
   KEGG R00258

15. phosphate:oxaloacetate carboxy-lyase (adding phosphate;phosphoenolpyruvate-forming), EC 4.1.1.31
   H(+) + oxaloacetate + phosphate <-> CO(2) + H2O + phosphoenolpyruvate  (intracellular)
   Genes: BR_RS09625 [BR2089]
   KEGG R00345

16. ATP:pyruvate,phosphate phosphotransferase, EC 2.7.9.1
   pyruvate + ATP + phosphate <-> H(+) + diphosphate(3-) + AMP + phosphoenolpyruvate  (intracellular)
   Genes: ppdK [BR0500]
   KEGG R00206

17. (S)-malate:NADP+ oxidoreductase, EC 1.1.1.299, 1.1.1.82
   H(+) + oxaloacetate + NADPH <-> NADP(+) + (S)-malate  (intracellular)
   Genes: mdh [BR1927]
   KEGG R00343

18. D-Fructose-1,6-bisphosphate 1-phosphohydrolase, EC 3.1.3.11
   H2O + D-fructofuranose 1,6-bisphosphate(4-) <-> beta-D-fructofuranose 6-phosphate(2-) + phosphate  (intracellular)
   Genes: glpX [BR1273] or BR_RS14120 [BRA0872]
   KEGG R00762, R04780

19. Sedoheptulose 1,7-bisphosphate D-glyceraldehyde-3-phosphate-lyase, EC 4.1.2.-, 4.1.2.13
   D-erythrose 4-phosphate(2-) + glycerone phosphate <-> sedoheptulose 1,7-bisphosphate(4-)  (intracellular)
   Genes: fba [BRA0871]
   KEGG R01829

20. ATP:3-phospho-D-glycerate 1-phosphotransferase, EC 2.7.2.3
   3-phosphonato-D-glyceroyl phosphate(4-) + ADP <-> 3-phospho-D-glycerate + ATP  (intracellular)
   Genes: BR_RS07995 [BR1729]
   KEGG R01512

Genes: fba, gap, tpiA, BR_RS14105, glpX, BR_RS14120, BR_RS07995, BR_RS09625, mdh, tkt, rpiA, derI, rpe, BR_RS06905, ppdK, BR_RS04710

Subsystem: Carbon fixation in photosynthetic organisms